IMP biosynthesis via salvage pathway in Dipodomys ordii

Class: Purine metabolism. Proteins placed by automatic annotation (unreviewed entries).

Sub-pathway: IMP from AMP
Step 1 of 1: AMP deaminase (EC 3.5.4.6). Genes: Ampd1 (A0A1S3FU86), Ampd3 (A0A1S3G5R9), Ampd2 (A0A1S3GER9)
  AMP + H2O + H(+) = IMP + NH4(+) [RHEA:14777]

Sub-pathway: IMP from hypoxanthine
Step 1 of 1: hypoxanthine phosphoribosyltransferase (EC 2.4.2.8). Genes: Prtfdc1 (A0A1S3F1L2)
  IMP + diphosphate = hypoxanthine + 5-phospho-alpha-D-ribose 1-diphosphate [RHEA:17973]
Step 1 of 1: hypoxanthine phosphoribosyltransferase (EC 2.4.2.8). Genes: Hprt1 (A0A1S3FC50)
  IMP + diphosphate = hypoxanthine + 5-phospho-alpha-D-ribose 1-diphosphate [RHEA:17973]
  GMP + diphosphate = guanine + 5-phospho-alpha-D-ribose 1-diphosphate [RHEA:25424]
Step 1 of 1: hypoxanthine phosphoribosyltransferase (EC 2.4.2.8). Genes: Hprt1 (A0A1S3FA65)
  GMP + diphosphate = guanine + 5-phospho-alpha-D-ribose 1-diphosphate [RHEA:25424]
  IMP + diphosphate = hypoxanthine + 5-phospho-alpha-D-ribose 1-diphosphate [RHEA:17973]
